Organism: Glycine max
Source: MapMan bin assignment (MapMan store resource 533)

Genes assigned to this bin (3):
- LOC100305782 (uncharacterized LOC100305782)
- LOC100783192 (THO complex subunit 7A)
- glyma.07g081200

MapMan bin: RNA processing > RNA export > TREX/THO ribonucleoparticle (RNP) trafficking complex > THO subcomplex > component THOC7
Identifier: 16.3.2.1.6
Parent bin: RNA processing > RNA export > TREX/THO ribonucleoparticle (RNP) trafficking complex > THO subcomplex
